# Thauera sp. MZ1T

Carbohydrate-active enzymes of this genome, by CAZy family (locus or protein name [GenBank protein]).
Taxonomy ID: 85643
Lineage: cellular organisms; Bacteria; Pseudomonadati; Pseudomonadota; Betaproteobacteria; Rhodocyclales; Zoogloeaceae; Thauera; unclassified Thauera
Glycoside Hydrolases (GH) in 22 proteins; GlycosylTransferases (GT) in 50 proteins; Polysaccharide Lyases (PL) in 1 proteins; Carbohydrate Esterases (CE) in 2 proteins; Carbohydrate-Binding Modules (CBM) in 4 proteins

GH3 (1): Tmz1t_2307 [ACK55046.1]
GH5 (1): Tmz1t_0862 [ACK53629.1]
GH13 (1): Tmz1t_2048 [ACK54796.1]
GH17 (1): Tmz1t_3208 [ACR01803.1]
GH17+GT2 (1): Tmz1t_3209 [ACR01804.1]
GH23 (4): Tmz1t_0702 [ACK53474.1]; Tmz1t_1601 [ACK54356.1]; Tmz1t_1088 [ACK53848.1]; Tmz1t_1226 [ACK53985.1]
GH23+CBM50 (1): Tmz1t_2292 [ACK55031.1]
GH46 (1): Tmz1t_3574 [ACR02167.1]
GH73 (1): Tmz1t_2916 [ACR01515.1]
GH102 (1): Tmz1t_3662 [ACR02255.1]
GH103 (2): Tmz1t_1704 [ACK54459.1]; Tmz1t_3012 [ACR01610.1]
GH158 (1): Tmz1t_1418 [ACK54177.1]
GH171 (1): Tmz1t_0616 [ACK53389.1]
GHnc (3): Tmz1t_0965 [ACK53731.1]; Tmz1t_0241 [ACK53036.1]; Tmz1t_2504 [ACR01106.1]
GT1 (1): Tmz1t_1629 [ACK54384.1]
GT2 (13): Tmz1t_3248 [ACR01843.1]; Tmz1t_3259 [ACR01854.1]; Tmz1t_3554 [ACR02148.1]; Tmz1t_3780 [ACR02370.1]; Tmz1t_3797 [ACR02386.1]; Tmz1t_3898 [ACR02483.1]; Tmz1t_3250 [ACR01845.1]; Tmz1t_3252 [ACR01847.1]; Tmz1t_3253 [ACR01848.1]; Tmz1t_3267 [ACR01862.1]; Tmz1t_3637 [ACR02230.1]; Tmz1t_3773 [ACR02364.1]; Tmz1t_3901 [ACR02486.1]
GT4 (14): Tmz1t_1125 [ACK53884.1]; Tmz1t_1801 [ACK54553.1]; Tmz1t_3263 [ACR01858.1]; Tmz1t_3273 [ACR01868.1]; Tmz1t_3769 [ACR02360.1]; Tmz1t_3804 [ACR02393.1]; Tmz1t_3904 [ACR02489.1]; Tmz1t_2455 [ACR01058.1]; Tmz1t_3271 [ACR01866.1]; Tmz1t_3772 [ACR02363.1]; Tmz1t_3783 [ACR02373.1]; Tmz1t_3800 [ACR02389.1]; Tmz1t_3899 [ACR02484.1]; Tmz1t_3958 [ACR02541.1]
GT5 (1): Tmz1t_2043 [ACK54791.1]
GT19 (1): Tmz1t_2165 [ACK54905.1]
GT25 (1): Tmz1t_3775 [ACR02366.1]
GT26 (1): Tmz1t_3785 [ACR02375.1]
GT28 (3): Tmz1t_0325 [ACK53114.1]; Tmz1t_2070 [ACK54813.1]; Tmz1t_3427 [ACR02021.1]
GT30 (1): Tmz1t_3456 [ACR02050.1]
GT35 (1): Tmz1t_2246 [ACK54985.1]
GT51 (2): Tmz1t_0833 [ACK53602.1]; Tmz1t_3681 [ACR02274.1]
GT104 (1): Tmz1t_0133 [ACK52930.1]
GT119 (2): Tmz1t_0240 [ACK53035.1]; Tmz1t_3428 [ACR02022.1]
GT121 (2): Tmz1t_3774 [ACR02365.1]; Tmz1t_3268 [ACR01863.1]
GT122 (1): Tmz1t_1120 [ACK53879.1]
GT131 (1): Tmz1t_3799 [ACR02388.1]
GTnc (3): Tmz1t_0630 [ACK53403.1]; Tmz1t_1122 [ACK53881.1]; Tmz1t_3274 [ACR01869.1]
PLnc (1): Tmz1t_1390 [ACK54149.1]
CE4 (1): Tmz1t_1343 [ACK54102.1]
CE11 (1): Tmz1t_3421 [ACR02015.1]
CBM48+GH13 (2): Tmz1t_2045 [ACK54793.1]; Tmz1t_2046 [ACK54794.1]
CBM50 (1): Tmz1t_3015 [ACR01613.1]